A KEGG organism pathway
Organism: Neomonachus schauinslandi (Hawaiian monk seal) (Eukaryotes > Animals > Mammals > Carnivora)
Genes are placed on KEGG's reference pathway by orthology. The organism may not use every step.

Interactions and regulation (reference wiring, genes placed by orthology)
  HTT has lost its interaction with REST.
  The complex of REST + RCOR1 + SIN3A + HDAC1/HDAC2/110578860 [HDAC1_2] represses expression of BDNF.
  HTT has lost its interaction with the complex of CLTA group (CLTA, CLTB, CLTCL1, CLTC) + AP2A1 group (AP2A1, AP2A2, AP2B1, AP2M1, AP2S1) + HIP1.
  HTT activates MAPK9/MAPK8/MAPK10.
  MAPK9/MAPK8/MAPK10 inhibits KIF5B group (KIF5B, KIF5A, KIF5C, KLC1, KLC3, KLC2, KLC4) by phosphorylation.
  HTT has lost its interaction with HIP1.
  The complex of HIP1 + IFT57 + CASP8 activates CASP3.
  The complex of CREB1 group (CREB1, CREB3L4, CREB3L1, CREB3, CREB3L2, CREB3L3, CREB5) + HTT + TAF4/TAF4B has lost its interaction with PPARGC1A.
  PPARGC1A has lost its interaction with TFAM, NRF1, SOD1, SOD2 and GPX7 group (GPX7, GPX1, GPX5, GPX6, GPX3, GPX2, GPX8).
  HTT inhibits STX1A.
  STX1A inhibits CACNA1B.
  The complex of HTT + TP53 induces expression of BAX and BBC3.
  L-Glutamate activates GRM5, GRIN1/GRIN2B and GRIA1 group (GRIA1, GRIA2, GRIA3, GRIA4).
  GRM5 activates 110579709 [GNAQ].
  110579709 [GNAQ] activates PLCB3 group (PLCB3, PLCB1, PLCB4, PLCB2).
  PLCB3 group activates D-myo-Inositol 1,4,5-trisphosphate.
  D-myo-Inositol 1,4,5-trisphosphate activates ITPR1.
  DLG4 activates GRIN1/GRIN2B.
  Calcium cation activates TGM2.
  HTT activates ITPR1.
  HTT inhibits SDHA group (SDHA, SDHB, SDHC, SDHD, 110582689 [SDHC]) and 110590331 [UQCRFS1] group (110590331 [UQCRFS1], 110578997 [CYC1], 110577574 [QCR1], 110577487 [QCR2], 110575016 [QCR6], 110576985 [QCR7], 110578709 [QCR7], 110579043 [QCR7], 110585923 [QCR7], 110593661 [QCR7], 110574791 [QCR8], 110591028 [QCR8], 110592411 [QCR9], 110593793 [QCR10]).
  HTT indirectly inhibits KCNJ10.
  The complex of ERN1 + TRAF2 activates MAP3K5.
  MAP3K5 activates MAP2K7.
  MAP2K7 activates MAPK9/MAPK8/MAPK10 by phosphorylation.
  HTT activates MAP3K10.
  HTT inhibits the complex of PSMA2 group (PSMA2, PSMA4, PSMA7, PSMA8, PSMA5, PSMA1, PSMA3, PSMB6, PSMB7, PSMB3, PSMB2, PSMB1, PSMB4, 110575558 [PSMA6], 110586922 [PSMA6], 110585398 [PSMA2], 110574051 [PSMA1], 110580904 [PSMA1], 110590740 [PSMA1], 110590831 [PSMA1], 123324042 [PSMA1]) + PSMC2 group (PSMC2, PSMC1, PSMC4, PSMC6, PSMC3, PSMC5, PSMD2, PSMD1, PSMD3, PSMD9, PSMD12, PSMD11, PSMD6, PSMD7, PSMD13, PSMD4, PSMD14, PSMD8, ADRM1, SEM1, 110570779 [PSMC2], 110583235 [PSMC1], 110578730 [PSMC6], 110589248 [PSMD6], 110583668 [SHFM1]).
  MAP3K10 activates MAP2K7 by phosphorylation.
  110575385 [CYC] group (110575385 [CYC], 110579961 [CYC], 110592054 [CYC], 110594255 [CYC]) activates CASP9.
  CASP9 activates CASP3.
  MTOR inhibits the complex of ULK1/ULK2 + ATG13 + RB1CC1 + ATG101 by phosphorylation.
  AMBRA1 activates BECN1/BECN2 by phosphorylation.
  HTT inhibits BECN1/BECN2.
  ATG2B/ATG2A binds WIPI1/WIPI2.
  RB1CC1 activates the complex of BECN1/BECN2 + PIK3R4 + NRBF2 + PIK3C3 + ATG14 by phosphorylation.
  The complex of BECN1/BECN2 + PIK3R4 + NRBF2 + PIK3C3 + ATG14 activates 1-Phosphatidyl-1D-myo-inositol 3-phosphate.
  1-Phosphatidyl-1D-myo-inositol 3-phosphate activates WIPI1/WIPI2.

Genes
  SDHA (110577684): succinate dehydrogenase [ubiquinone] flavoprotein subunit, mitochondrial isoform X1 [K00234; EC 1.3.5.1]
  SDHB (110575148): succinate dehydrogenase [ubiquinone] iron-sulfur subunit, mitochondrial isoform X1 [K00235; EC 1.3.5.1]
  SDHC (110573521): succinate dehydrogenase cytochrome b560 subunit, mitochondrial isoform X1 [K00236]
  110582689: succinate dehydrogenase (ubiquinone) cytochrome b560 subunit [K00236]
  SDHD (110586328): succinate dehydrogenase [ubiquinone] cytochrome b small subunit, mitochondrial isoform X1 [K00237]
  110590331: ubiquinol-cytochrome c reductase iron-sulfur subunit [K00411; EC 7.1.1.8]
  110578997: ubiquinol-cytochrome c reductase cytochrome c1 subunit [K00413]
  110577574: ubiquinol-cytochrome c reductase core subunit 1 [K00414]
  110577487: ubiquinol-cytochrome c reductase core subunit 2 [K00415]
  110575016: ubiquinol-cytochrome c reductase subunit 6 [K00416]
  110576985: ubiquinol-cytochrome c reductase subunit 7 [K00417]
  110578709: ubiquinol-cytochrome c reductase subunit 7 [K00417]
  110579043: ubiquinol-cytochrome c reductase subunit 7 [K00417]
  110585923: ubiquinol-cytochrome c reductase subunit 7 [K00417]
  110593661: ubiquinol-cytochrome c reductase subunit 7 [K00417]
  110574791: ubiquinol-cytochrome c reductase subunit 8 [K00418]
  110591028: ubiquinol-cytochrome c reductase subunit 8 [K00418]
  110592411: ubiquinol-cytochrome c reductase subunit 9 [K00419]
  110593793: ubiquinol-cytochrome c reductase subunit 10 [K00420]
  GPX7 (110575294): glutathione peroxidase 7 [K00432; EC 1.11.1.9]
  GPX1 (110577556): glutathione peroxidase 1 isoform X1 [K00432; EC 1.11.1.9]
  GPX5 (110586805): epididymal secretory glutathione peroxidase [K00432; EC 1.11.1.9]
  GPX6 (110586806): glutathione peroxidase 6 [K00432; EC 1.11.1.9]
  GPX3 (110590239): glutathione peroxidase 3 isoform X3 [K00432; EC 1.11.1.9]
  GPX2 (110590550): glutathione peroxidase 2 [K00432; EC 1.11.1.9]
  GPX8 (110591021): probable glutathione peroxidase 8 isoform X1 [K00432; EC 1.11.1.9]
  PIK3C3 (110577075): phosphatidylinositol 3-kinase catalytic subunit type 3 [K00914; EC 2.7.1.137]
  ATP5PB (110580551): ATP synthase F(0) complex subunit B1, mitochondrial [K02127]
  ATP5MC2 (110577448): ATP synthase F(0) complex subunit C2, mitochondrial isoform X2 [K02128]
  110581177: F-type H+-transporting ATPase subunit c [K02128]
  110582960: F-type H+-transporting ATPase subunit c [K02128]
  110583089: F-type H+-transporting ATPase subunit c [K02128]
  ATP5MC3 (110591855): ATP synthase F(0) complex subunit C3, mitochondrial [K02128]
  110592221: F-type H+-transporting ATPase subunit c [K02128]
  ATP5MC1 (110592852): ATP synthase F(0) complex subunit C1, mitochondrial [K02128]
  ATP5PF (110570123): ATP synthase-coupling factor 6, mitochondrial isoform X2 [K02131]
  110572629: F-type H+-transporting ATPase subunit 6 [K02131]
  110577120: F-type H+-transporting ATPase subunit 6 [K02131]
  110579854: F-type H+-transporting ATPase subunit 6 [K02131]
  110580212: F-type H+-transporting ATPase subunit 6 [K02131]
  110587929: F-type H+-transporting ATPase subunit 6 [K02131]
  110587937: F-type H+-transporting ATPase subunit 6 [K02131]
  110589287: F-type H+-transporting ATPase subunit 6 [K02131]
  110589650: F-type H+-transporting ATPase subunit 6 [K02131]
  ATP5F1A (110577084): ATP synthase subunit alpha, mitochondrial isoform X1 [K02132]
  ATP5F1B (110577765): ATP synthase subunit beta, mitochondrial [K02133; EC 7.1.2.2]
  ATP5F1D (110593995): ATP synthase subunit delta, mitochondrial [K02134]
  ATP5F1E (110569835): ATP synthase subunit epsilon, mitochondrial [K02135]
  110573405: F-type H+-transporting ATPase subunit epsilon [K02135]
  110578633: F-type H+-transporting ATPase subunit gamma [K02136]
  ATP5F1C (110586565): ATP synthase subunit gamma, mitochondrial isoform X1 [K02136]
  ATP5PO (110570015): ATP synthase subunit O, mitochondrial [K02137]
  110572326: F-type H+-transporting ATPase subunit d [K02138]
  ATP5PD (110572615): ATP synthase subunit d, mitochondrial [K02138]
  110589959: F-type H+-transporting ATPase subunit d [K02138]
  BAX (110572854): apoptosis regulator BAX isoform X3 [K02159]
  CASP3 (110584089): caspase-3 isoform X1 [K02187; EC 3.4.22.56]
  110575607: cytochrome c oxidase subunit 4 [K02263]
  110579539: cytochrome c oxidase subunit 4 [K02263]
  110586371: cytochrome c oxidase subunit 4 [K02263]
  110589382: cytochrome c oxidase subunit 4 [K02263]
  110594193: cytochrome c oxidase subunit 4 [K02263]
  110583791: cytochrome c oxidase subunit 5a [K02264]
  110574024: cytochrome c oxidase subunit 5b [K02265]
  110590484: cytochrome c oxidase subunit 5b [K02265]
  110578665: cytochrome c oxidase subunit 6a [K02266]
  110580218: cytochrome c oxidase subunit 6a [K02266]
  110585318: cytochrome c oxidase subunit 6a [K02266]
  110585549: cytochrome c oxidase subunit 6a [K02266]
  110585947: cytochrome c oxidase subunit 6a [K02266]
  110589771: cytochrome c oxidase subunit 6a [K02266]
  110592483: cytochrome c oxidase subunit 6a [K02266]
  110573684: cytochrome c oxidase subunit 6b [K02267]
  110583483: cytochrome c oxidase subunit 6b [K02267]
  110590161: cytochrome c oxidase subunit 6b [K02267]
  110591870: cytochrome c oxidase subunit 6b [K02267]
  110585078: cytochrome c oxidase subunit 6c [K02268]
  110593289: cytochrome c oxidase subunit 6c [K02268]
  110583520: cytochrome c oxidase subunit 7a [K02270]
  COX7A2L (110587283): cytochrome c oxidase subunit 7a [K02270]
  110590162: cytochrome c oxidase subunit 7a [K02270]
  110592553: cytochrome c oxidase subunit 7a [K02270]
  110578761: cytochrome c oxidase subunit 7b [K02271]
  110590872: cytochrome c oxidase subunit 7b [K02271]
  110578029: cytochrome c oxidase subunit 7c [K02272]
  110584241: cytochrome c oxidase subunit 7c [K02272]
  110589106: cytochrome c oxidase subunit 7c [K02272]
  110575931: cytochrome c oxidase subunit 8 [K02273]
  110576915: cytochrome c oxidase subunit 8 [K02273]
  110589450: cytochrome c oxidase subunit 8 [K02273]
  110590815: cytochrome c oxidase subunit 8 [K02273]
  110574051: proteasome subunit alpha type-1-like [K02725; EC 3.4.25.1]
  PSMA1 (110576595): proteasome subunit alpha type-1 [K02725; EC 3.4.25.1]
  110580904: proteasome subunit alpha type-1-like [K02725; EC 3.4.25.1]
  110590740: proteasome subunit alpha type-1-like [K02725; EC 3.4.25.1]
  110590831: proteasome subunit alpha type-1-like [K02725; EC 3.4.25.1]
  123324042: proteasome subunit alpha type-1 [K02725; EC 3.4.25.1]
  110585398: 20S proteasome subunit alpha 2 [K02726; EC 3.4.25.1]
  PSMA2 (110592688): 20S proteasome subunit alpha 2 [K02726; EC 3.4.25.1]
  PSMA3 (110590632): 20S proteasome subunit alpha 7 [K02727; EC 3.4.25.1]
  PSMA4 (110572348): 20S proteasome subunit alpha 3 [K02728; EC 3.4.25.1]
  PSMA5 (110580303): 20S proteasome subunit alpha 5 [K02729; EC 3.4.25.1]
  110575558: LOW QUALITY PROTEIN: proteasome subunit alpha type-6-like [K02730; EC 3.4.25.1]
  110586922: LOW QUALITY PROTEIN: proteasome subunit alpha type-6-like [K02730; EC 3.4.25.1]
  PSMA7 (110569875): 20S proteasome subunit alpha 4 [K02731; EC 3.4.25.1]
  PSMA8 (110577044): 20S proteasome subunit alpha 4 [K02731; EC 3.4.25.1]
  PSMB1 (110583659): 20S proteasome subunit beta 6 [K02732; EC 3.4.25.1]
  PSMB2 (110574884): 20S proteasome subunit beta 4 [K02734; EC 3.4.25.1]
  PSMB3 (110593265): 20S proteasome subunit beta 3 [K02735; EC 3.4.25.1]
  PSMB4 (110578511): 20S proteasome subunit beta 7 [K02736; EC 3.4.25.1]
  PSMB6 (110584614): 20S proteasome subunit beta 1 [K02738; EC 3.4.25.1]
  PSMB7 (110581343): 20S proteasome subunit beta 2 [K02739; EC 3.4.25.1]
  POLR2A (110584445): DNA-directed RNA polymerase II subunit RPB1 [K03006; EC 2.7.7.6]
  POLR2L (110580759): DNA-directed RNA polymerases I, II, and III subunit RPABC5 [K03007]
  POLR2J (110589847): DNA-directed RNA polymerase II subunit RPB11 [K03008]
  110574035: DNA-directed RNA polymerases I, II, and III subunit RPABC4 [K03009]
  POLR2K (110578869): DNA-directed RNA polymerases I, II, and III subunit RPABC4 [K03009]
  POLR2B (110590839): DNA-directed RNA polymerase II subunit RPB2 [K03010; EC 2.7.7.6]
  POLR2C (110593167): DNA-directed RNA polymerase II subunit RPB3 [K03011]
  POLR2D (110585743): DNA-directed RNA polymerase II subunit RPB4 [K03012]
  POLR2E (110593741): DNA-directed RNA polymerases I, II, and III subunit RPABC1 [K03013]
  POLR2F (110578142): DNA-directed RNA polymerases I, II, and III subunit RPABC2 [K03014]
  POLR2G (110575909): DNA-directed RNA polymerase II subunit RPB7 [K03015]
  POLR2H (110582322): DNA-directed RNA polymerases I, II, and III subunit RPABC3 [K03016]
  POLR2I (110590153): DNA-directed RNA polymerase II subunit RPB9 [K03017]
  PSMD2 (110582721): 26S proteasome non-ATPase regulatory subunit 2 isoform X1 [K03028]
  PSMD4 (110578588): 26S proteasome non-ATPase regulatory subunit 4 isoform X1 [K03029]
  PSMD14 (110591941): 26S proteasome non-ATPase regulatory subunit 14 [K03030]
  PSMD8 (110590347): 26S proteasome non-ATPase regulatory subunit 8 [K03031]
  PSMD1 (110580709): 26S proteasome non-ATPase regulatory subunit 1 [K03032]
  PSMD3 (110593153): 26S proteasome non-ATPase regulatory subunit 3 [K03033]
  PSMD12 (110570406): 26S proteasome non-ATPase regulatory subunit 12 isoform X1 [K03035]
  PSMD11 (110593275): 26S proteasome non-ATPase regulatory subunit 11 isoform X1 [K03036]
  PSMD6 (110584781): 26S proteasome non-ATPase regulatory subunit 6 isoform X1 [K03037]
  110589248: LOW QUALITY PROTEIN: 26S proteasome non-ATPase regulatory subunit 6-like [K03037]
  PSMD7 (110592293): 26S proteasome non-ATPase regulatory subunit 7 [K03038]
  PSMD13 (110582255): 26S proteasome non-ATPase regulatory subunit 13 [K03039]
  110570779: LOW QUALITY PROTEIN: 26S proteasome regulatory subunit 7-like [K03061]
  PSMC2 (110580165): 26S proteasome regulatory subunit 7 [K03061]
  PSMC1 (110571657): 26S proteasome regulatory subunit 4 [K03062]
  110583235: 26S proteasome regulatory subunit 4-like [K03062]
  PSMC4 (110590075): 26S proteasome regulatory subunit 6B isoform X1 [K03063]
  110578730: LOW QUALITY PROTEIN: 26S proteasome regulatory subunit 10B-like [K03064]
  PSMC6 (110590601): 26S proteasome regulatory subunit 10B isoform X1 [K03064]
  PSMC3 (110575776): 26S proteasome regulatory subunit 6A isoform X1 [K03065]
  PSMC5 (110570464): 26S proteasome regulatory subunit 8 isoform X1 [K03066]
  110576654: TATA box-binding protein-like 1 [K03120]
  TBP (110583080): TATA-box-binding protein [K03120]
  TBPL1 (110583347): TATA box-binding protein-like 1 [K03120]
  TBPL2 (110590692): TATA box-binding protein-like 2 [K03120]
  TAF4 (110569908): transcription initiation factor TFIID subunit 4 [K03129]
  TAF4B (110577045): transcription initiation factor TFIID subunit 4B isoform X1 [K03129]
  TRAF2 (110581233): TNF receptor-associated factor 2 isoform X1 [K03173; EC 2.3.2.27]
  NDUFS1 (110591803): NADH-ubiquinone oxidoreductase 75 kDa subunit, mitochondrial isoform X1 [K03934; EC 7.1.1.2]
  NDUFS2 (110573390): NADH dehydrogenase [ubiquinone] iron-sulfur protein 2, mitochondrial isoform X1 [K03935; EC 7.1.1.2]
  NDUFS3 (110576300): NADH dehydrogenase [ubiquinone] iron-sulfur protein 3, mitochondrial [K03936; EC 7.1.1.2]
  110570042: NADH dehydrogenase (ubiquinone) Fe-S protein 4 [K03937]
  110580048: NADH dehydrogenase (ubiquinone) Fe-S protein 4 [K03937]
  NDUFS4 (110586598): NADH dehydrogenase [ubiquinone] iron-sulfur protein 4, mitochondrial [K03937]
  NDUFS5 (110574926): NADH dehydrogenase [ubiquinone] iron-sulfur protein 5 isoform X1 [K03938]
  110586743: NADH dehydrogenase (ubiquinone) Fe-S protein 5 [K03938]
  110591634: NADH dehydrogenase (ubiquinone) Fe-S protein 5 [K03938]
  NDUFS6 (110577698): NADH dehydrogenase [ubiquinone] iron-sulfur protein 6, mitochondrial [K03939]
  NDUFS7 (110593830): NADH dehydrogenase [ubiquinone] iron-sulfur protein 7, mitochondrial isoform X1 [K03940; EC 7.1.1.2]
  NDUFS8 (110576057): NADH dehydrogenase [ubiquinone] iron-sulfur protein 8, mitochondrial [K03941; EC 7.1.1.2]
  NDUFV1 (110576051): NADH dehydrogenase [ubiquinone] flavoprotein 1, mitochondrial isoform X1 [K03942; EC 7.1.1.2]
  NDUFV2 (110579816): NADH dehydrogenase [ubiquinone] flavoprotein 2, mitochondrial [K03943; EC 7.1.1.2]
  NDUFV3 (110571047): NADH dehydrogenase [ubiquinone] flavoprotein 3, mitochondrial isoform X1 [K03944]
  110571899: NADH dehydrogenase (ubiquinone) 1 alpha subcomplex subunit 1 [K03945]
  110572549: NADH dehydrogenase (ubiquinone) 1 alpha subcomplex subunit 1 [K03945]
  NDUFA1 (110576912): NADH dehydrogenase [ubiquinone] 1 alpha subcomplex subunit 1 [K03945]
  110582412: NADH dehydrogenase (ubiquinone) 1 alpha subcomplex subunit 1 [K03945]
  110584754: NADH dehydrogenase (ubiquinone) 1 alpha subcomplex subunit 1 [K03945]
  110592684: NADH dehydrogenase (ubiquinone) 1 alpha subcomplex subunit 1 [K03945]
  NDUFA2 (110591153): NADH dehydrogenase [ubiquinone] 1 alpha subcomplex subunit 2 [K03946]
  110591967: NADH dehydrogenase (ubiquinone) 1 alpha subcomplex subunit 2 [K03946]
  110570654: NADH dehydrogenase (ubiquinone) 1 alpha subcomplex subunit 3 [K03947]
  NDUFA3 (110573770): NADH dehydrogenase [ubiquinone] 1 alpha subcomplex subunit 3 [K03947]
  110579713: NADH dehydrogenase (ubiquinone) 1 alpha subcomplex subunit 3 [K03947]
  110582963: NADH dehydrogenase (ubiquinone) 1 alpha subcomplex subunit 3 [K03947]
  110586292: NADH dehydrogenase (ubiquinone) 1 alpha subcomplex subunit 3 [K03947]
  110593497: NADH dehydrogenase (ubiquinone) 1 alpha subcomplex subunit 3 [K03947]
  110575375: NADH dehydrogenase (ubiquinone) 1 alpha subcomplex subunit 4 [K03948]
  110577241: NADH dehydrogenase (ubiquinone) 1 alpha subcomplex subunit 4 [K03948]
  COXFA4L2 (110577843): NADH dehydrogenase [ubiquinone] 1 alpha subcomplex subunit 4-like 2 [K03948]
  COXFA4 (110579997): cytochrome c oxidase subunit NDUFA4 [K03948]
  110581310: NADH dehydrogenase (ubiquinone) 1 alpha subcomplex subunit 4 [K03948]
  110581959: NADH dehydrogenase (ubiquinone) 1 alpha subcomplex subunit 4 [K03948]
  110582576: NADH dehydrogenase (ubiquinone) 1 alpha subcomplex subunit 4 [K03948]
  110586505: NADH dehydrogenase (ubiquinone) 1 alpha subcomplex subunit 4 [K03948]
  110588141: NADH dehydrogenase (ubiquinone) 1 alpha subcomplex subunit 4 [K03948]
  110589627: NADH dehydrogenase (ubiquinone) 1 alpha subcomplex subunit 4 [K03948]
  110583500: NADH dehydrogenase (ubiquinone) 1 alpha subcomplex subunit 5 [K03949]
  NDUFA5 (110588918): NADH dehydrogenase [ubiquinone] 1 alpha subcomplex subunit 5 isoform X1 [K03949]
  110591111: NADH dehydrogenase (ubiquinone) 1 alpha subcomplex subunit 5 [K03949]
  NDUFA6 (110578245): NADH dehydrogenase [ubiquinone] 1 alpha subcomplex subunit 6 [K03950]
  NDUFA7 (110593707): NADH dehydrogenase [ubiquinone] 1 alpha subcomplex subunit 7 isoform X2 [K03951]
  NDUFA8 (110581447): NADH dehydrogenase [ubiquinone] 1 alpha subcomplex subunit 8 [K03952]
  110584080: NADH dehydrogenase (ubiquinone) 1 alpha subcomplex subunit 8 [K03952]
  110590930: NADH dehydrogenase (ubiquinone) 1 alpha subcomplex subunit 8 [K03952]
  NDUFA9 (110580751): NADH dehydrogenase [ubiquinone] 1 alpha subcomplex subunit 9, mitochondrial [K03953]
  NDUFA10 (110570906): NADH dehydrogenase [ubiquinone] 1 alpha subcomplex subunit 10, mitochondrial [K03954]
  NDUFAB1 (110577521): acyl carrier protein, mitochondrial [K03955]
  NDUFA11 (110593925): NADH dehydrogenase [ubiquinone] 1 alpha subcomplex subunit 11 [K03956]
  NDUFB1 (110571749): NADH dehydrogenase [ubiquinone] 1 beta subcomplex subunit 1 [K03957]
  123323387: NADH dehydrogenase (ubiquinone) 1 beta subcomplex subunit 1 [K03957]
  123323596: NADH dehydrogenase (ubiquinone) 1 beta subcomplex subunit 1 [K03957]
  123324034: NADH dehydrogenase (ubiquinone) 1 beta subcomplex subunit 1 [K03957]
  123324583: NADH dehydrogenase (ubiquinone) 1 beta subcomplex subunit 1 [K03957]
  123324840: NADH dehydrogenase (ubiquinone) 1 beta subcomplex subunit 1 [K03957]
  123325710: NADH dehydrogenase (ubiquinone) 1 beta subcomplex subunit 1 [K03957]
  NDUFB2 (110582840): NADH dehydrogenase [ubiquinone] 1 beta subcomplex subunit 2, mitochondrial [K03958]
  NDUFB3 (110591923): NADH dehydrogenase [ubiquinone] 1 beta subcomplex subunit 3 [K03959]
  NDUFB4 (110582519): NADH dehydrogenase [ubiquinone] 1 beta subcomplex subunit 4 [K03960]
  110592724: NADH dehydrogenase (ubiquinone) 1 beta subcomplex subunit 4 [K03960]
  NDUFB5 (110582472): NADH dehydrogenase [ubiquinone] 1 beta subcomplex subunit 5, mitochondrial isoform X1 [K03961]
  NDUFB6 (110581859): NADH dehydrogenase [ubiquinone] 1 beta subcomplex subunit 6 isoform X1 [K03962]
  NDUFB7 (110593783): NADH dehydrogenase [ubiquinone] 1 beta subcomplex subunit 7 [K03963]
  NDUFB8 (110589289): NADH dehydrogenase [ubiquinone] 1 beta subcomplex subunit 8, mitochondrial isoform X1 [K03964]
  NDUFB9 (110579240): NADH dehydrogenase [ubiquinone] 1 beta subcomplex subunit 9 isoform X1 [K03965]
  110584316: NADH dehydrogenase (ubiquinone) 1 beta subcomplex subunit 9 [K03965]
  110587978: NADH dehydrogenase (ubiquinone) 1 beta subcomplex subunit 10 [K03966]
  123323649: NADH dehydrogenase (ubiquinone) 1 beta subcomplex subunit 10 [K03966]
  110570505: NADH dehydrogenase (ubiquinone) 1 subunit C1 [K03967]
  NDUFC1 (110571228): NADH dehydrogenase [ubiquinone] 1 subunit C1, mitochondrial [K03967]
  110572508: NADH dehydrogenase (ubiquinone) 1 subunit C1 [K03967]
  110589489: NADH dehydrogenase (ubiquinone) 1 subunit C1 [K03967]
  NDUFC2 (110593480): NADH dehydrogenase [ubiquinone] 1 subunit C2 isoform X1 [K03968]
  BDNF (110576669): brain-derived neurotrophic factor [K04355]
  CASP8 (110592166): caspase-8 [K04398; EC 3.4.22.61]
  CASP9 (110574689): caspase-9 isoform X2 [K04399; EC 3.4.22.62]
  MAP3K10 (110590249): mitogen-activated protein kinase kinase kinase 10 [K04418; EC 2.7.11.25]
  MAP3K5 (110583064): mitogen-activated protein kinase kinase kinase 5 [K04426; EC 2.7.11.25]
  MAP2K7 (110593849): dual specificity mitogen-activated protein kinase kinase 7 isoform X1 [K04431; EC 2.7.12.2]
  MAPK9 (110580283): LOW QUALITY PROTEIN: mitogen-activated protein kinase 9 [K04440; EC 2.7.11.24]
  MAPK8 (110589690): mitogen-activated protein kinase 8 isoform X1 [K04440; EC 2.7.11.24]
  MAPK10 (110591392): mitogen-activated protein kinase 10 isoform X1 [K04440; EC 2.7.11.24]
  TP53 (110584444): cellular tumor antigen p53 [K04451]
  EP300 (110577947): LOW QUALITY PROTEIN: histone acetyltransferase p300 [K04498; EC 2.3.1.48]
  CREBBP (110588014): CREB-binding protein isoform X2 [K04498; EC 2.3.1.48]
  HTT (110569778): LOW QUALITY PROTEIN: huntingtin [K04533]
  HIP1 (110589752): huntingtin interacting protein 1 [K04559]
  STX1A (110589842): syntaxin-1A isoform X1 [K04560]
  SOD2 (110583031): superoxide dismutase [Mn], mitochondrial [K04564; EC 1.15.1.1]
  SOD1 (110570116): superoxide dismutase [Cu-Zn] isoform X2 [K04565; EC 1.15.1.1]
  GRM5 (110571020): metabotropic glutamate receptor 5 [K04604]
  110579709: guanine nucleotide-binding protein G(q) subunit alpha [K04634]
  IFT57 (110582419): intraflagellar transport protein 57 [K04638]
  CLTA (110581315): clathrin light chain A isoform X5 [K04644]
  CLTB (110590486): clathrin light chain B [K04645]
  CLTCL1 (110581130): clathrin heavy chain 2 [K04646]
  CLTC (110593086): clathrin heavy chain 1 isoform X1 [K04646]
  HAP1 (110573276): LOW QUALITY PROTEIN: huntingtin-associated protein 1 [K04647]
  DCTN1 (110588855): dynactin subunit 1 isoform X3 [K04648]
  SP1 (110577393): transcription factor Sp1 [K04684]
  CACNA1B (110581302): voltage-dependent N-type calcium channel subunit alpha-1B [K04849]
  ITPR1 (110584934): inositol 1,4,5-trisphosphate receptor type 1 isoform X1 [K04958]
  KCNJ10 (110573418): ATP-sensitive inward rectifier potassium channel 10 [K05003]
  GRIA1 (110586957): glutamate receptor 1 isoform X1 [K05197]
  GRIA2 (110588667): glutamate receptor 2 isoform X1 [K05198]
  GRIA3 (110576799): glutamate receptor 3 [K05199]
  GRIA4 (110586363): glutamate receptor 4 isoform X1 [K05200]
  GRIN1 (110581308): glutamate receptor ionotropic, NMDA 1 [K05208]
  GRIN2B (110580897): glutamate receptor ionotropic, NMDA 2B [K05210]
  SLC1A2 (110575726): solute carrier family 1 (glial high affinity glutamate transporter), member 2 [K05613]
  SLC1A3 (110586100): excitatory amino acid transporter 1 isoform X1 [K05614]
  TGM2 (110579382): transglutaminase 2 [K05625; EC 2.3.2.13]
  PLCB3 (110575943): 1-phosphatidylinositol 4,5-bisphosphate phosphodiesterase beta-3 isoform X1 [K05858; EC 3.1.4.11]
  PLCB1 (110579316): 1-phosphatidylinositol 4,5-bisphosphate phosphodiesterase beta-1 [K05858; EC 3.1.4.11]
  PLCB4 (110579349): 1-phosphatidylinositol 4,5-bisphosphate phosphodiesterase beta-4 isoform X1 [K05858; EC 3.1.4.11]
  PLCB2 (110585213): 1-phosphatidylinositol 4,5-bisphosphate phosphodiesterase beta-2 isoform X1 [K05858; EC 3.1.4.11]
  VDAC1 (110591289): voltage-dependent anion-selective channel protein 1 isoform X1 [K05862]
  110594300: LOW QUALITY PROTEIN: voltage-dependent anion-selective channel protein 1-like [K05862]
  SLC25A6 (110570194): ADP/ATP translocase 3 [K05863]
  SLC25A31 (110573020): ADP/ATP translocase 4 [K05863]
  SLC25A5 (110576274): ADP/ATP translocase 2 [K05863]
  110584101: LOW QUALITY PROTEIN: ADP/ATP translocase 2-like [K05863]
  SLC25A4 (110584198): ADP/ATP translocase 1 [K05863]
  110592115: ADP/ATP translocase 2-like [K05863]
  CREB1 (110592296): cyclic AMP-responsive element-binding protein 1 isoform X2 [K05870]
  HDAC1 (110575214): LOW QUALITY PROTEIN: histone deacetylase 1 [K06067; EC 3.5.1.98]
  110578860: histone deacetylase 1-like [K06067; EC 3.5.1.98]
  HDAC2 (110583689): histone deacetylase 2 [K06067; EC 3.5.1.98]
  ADRM1 (110569906): proteasomal ubiquitin receptor ADRM1 isoform X1 [K06691]
  PSMD9 (110588242): 26S proteasome regulatory subunit N4 [K06693]
  PPARGC1A (110571302): peroxisome proliferator-activated receptor gamma coactivator 1-alpha isoform X1 [K07202]
  MTOR (110575132): serine/threonine-protein kinase mTOR isoform X1 [K07203; EC 2.7.11.1]
  110574076: tubulin alpha-8 chain [K07374]
  110577330: tubulin alpha-1C chain-like [K07374]
  110578348: tubulin alpha-3 chain [K07374]
  110578349: tubulin alpha-3 chain [K07374]
  110579927: tubulin alpha-1C chain-like [K07374]
  TUBA8 (110580824): tubulin alpha-8 chain isoform X1 [K07374]
  TUBAL3 (110586468): tubulin alpha chain-like 3 [K07374]
  TUBA1C (110593525): tubulin alpha-1C chain [K07374]
  110593537: LOW QUALITY PROTEIN: tubulin alpha-1B chain-like [K07374]
  110593538: tubulin alpha-1A chain [K07374]
  110593609: tubulin alpha-1A chain [K07374]
  TUBB1 (110569836): tubulin beta-1 chain [K07375]
  TUBB6 (110574342): tubulin beta-6 chain isoform X1 [K07375]
  TUBB4B (110581241): tubulin beta-4B chain isoform X1 [K07375]
  TUBB (110586671): tubulin beta chain isoform X1 [K07375]
  TUBB2A (110586794): tubulin beta-2A chain isoform X2 [K07375]
  110586834: tubulin beta-2B chain isoform X1 [K07375]
  110593715: tubulin beta-3 chain [K07375]
  TUBB4A (110593870): tubulin beta-4A chain isoform X1 [K07375]
  ULK2 (110584555): serine/threonine-protein kinase ULK2 [K08269; EC 2.7.11.1]
  ATG13 (110576292): autophagy-related protein 13 isoform X2 [K08331]
  PIK3R4 (110570846): phosphoinositide 3-kinase regulatory subunit 4 [K08333; EC 2.7.11.1]
  BECN1 (110573215): beclin-1 isoform X1 [K08334]
  BECN2 (110574233): beclin-2 [K08334]
  PPARG (110585024): peroxisome proliferator-activated receptor gamma isoform X2 [K08530]
  110575385: cytochrome c [K08738]
  110579961: cytochrome c [K08738]
  110592054: cytochrome c [K08738]
  110594255: cytochrome c [K08738]
  UCP1 (110571220): solute carrier family 25 (mitochondrial uncoupling protein), member 7 [K08769]
  ERN1 (110570364): serine/threonine-protein kinase/endoribonuclease IRE1 [K08852; EC 2.7.11.1, 3.1.26.-]
  CREB5 (110580150): cyclic AMP-responsive element-binding protein 5 [K09047]
  CREB3L4 (110573501): cyclic AMP-responsive element-binding protein 3-like protein 4 [K09048]
  CREB3L1 (110575757): cyclic AMP-responsive element-binding protein 3-like protein 1 [K09048]
  CREB3 (110581463): cyclic AMP-responsive element-binding protein 3 isoform X2 [K09048]
  CREB3L2 (110582887): cyclic AMP-responsive element-binding protein 3-like protein 2 [K09048]
  CREB3L3 (110593955): cyclic AMP-responsive element-binding protein 3-like protein 3 [K09048]
  REST (110590822): LOW QUALITY PROTEIN: RE1-silencing transcription factor [K09222]
  PPIF (110589180): peptidyl-prolyl cis-trans isomerase F, mitochondrial isoform X1 [K09565; EC 5.2.1.8]
  BBC3 (110572803): bcl-2-binding component 3 [K10132]
  KIF5B (110577243): kinesin-1 heavy chain [K10396; EC 5.6.1.3]
  KIF5A (110577850): kinesin heavy chain isoform X2 [K10396; EC 5.6.1.3]
  KIF5C (110592037): kinesin heavy chain [K10396; EC 5.6.1.3]
  KLC1 (110571689): kinesin light chain 1 isoform X1 [K10407]
  KLC3 (110572915): kinesin light chain 3 isoform X1 [K10407]
  KLC2 (110576002): kinesin light chain 2 isoform X1 [K10407]
  KLC4 (110581963): kinesin light chain 4 isoform X1 [K10407]
  DNAH14 (110571380): dynein axonemal heavy chain 14 [K10408]
  DNAH17 (110572575): dynein axonemal heavy chain 17 [K10408]
  DNAH8 (110575625): dynein axonemal heavy chain 8 [K10408]
  DNAH11 (110580170): LOW QUALITY PROTEIN: dynein axonemal heavy chain 11 [K10408]
  DNAH3 (110582273): dynein axonemal heavy chain 3 [K10408]
  DNAH9 (110584448): LOW QUALITY PROTEIN: dynein axonemal heavy chain 9 [K10408]
  DNAH2 (110584571): dynein axonemal heavy chain 2 [K10408]
  DNAH1 (110584817): dynein axonemal heavy chain 1 [K10408]
  DNAH12 (110585072): LOW QUALITY PROTEIN: dynein axonemal heavy chain 12 [K10408]
  DNAH6 (110587218): dynein axonemal heavy chain 6 [K10408]
  DNAH10 (110588214): dynein axonemal heavy chain 10 isoform X2 [K10408]
  DNAH5 (110591608): dynein axonemal heavy chain 5 [K10408]
  DNAH7 (110592064): dynein axonemal heavy chain 7 [K10408]
  DNAI1 (110581741): dynein axonemal intermediate chain 1 [K10409]
  DNALI1 (110574909): axonemal dynein light intermediate polypeptide 1 [K10410]
  DNAL1 (110571724): dynein axonemal light chain 1 [K10411]
  DNAL4 (110578158): dynein axonemal light chain 4 [K10412]
  DCTN2 (110577778): dynactin subunit 2 isoform X2 [K10424]
  DCTN3 (110581868): dynactin subunit 3 isoform X1 [K10425]
  DCTN4 (110590178): dynactin subunit 4 isoform X1 [K10426]
  DCTN5 (110577523): dynactin subunit 5 [K10427]
  110571140: LOW QUALITY PROTEIN: dynactin subunit 6-like [K10428]
  DCTN6 (110584082): dynactin subunit 6 [K10428]
  SEM1 (110580054): 26S proteasome complex subunit SEM1 [K10881]
  110583668: 26S proteasome complex subunit SEM1 [K10881]
  DNAI2 (110570440): dynein axonemal intermediate chain 2 [K11143]
  NDUFB11 (110571484): NADH dehydrogenase [ubiquinone] 1 beta subcomplex subunit 11, mitochondrial [K11351]
  NDUFA12 (110578015): NADH dehydrogenase [ubiquinone] 1 alpha subcomplex subunit 12 [K11352]
  110586873: NADH dehydrogenase (ubiquinone) 1 alpha subcomplex subunit 12 [K11352]
  NDUFA13 (110574391): NADH dehydrogenase [ubiquinone] 1 alpha subcomplex subunit 13 [K11353]
  SIN3A (110584035): paired amphipathic helix protein Sin3a isoform X1 [K11644]
  AP2A1 (110572939): AP-2 complex subunit alpha-1 isoform X2 [K11824]
  AP2A2 (110582254): AP-2 complex subunit alpha-2 isoform X1 [K11824]
  AP2B1 (110593269): AP-2 complex subunit beta-1 [K11825]
  AP2M1 (110582702): AP-2 complex subunit mu-1 [K11826]
  AP2S1 (110572798): AP-2 complex subunit sigma-1 [K11827]
  DLG4 (110584451): discs large protein 4 [K11828]
  RCOR1 (110571684): REST corepressor 1 [K11829]
  TFAM (110589162): transcription factor A, mitochondrial isoform X1 [K11830]
  NRF1 (110588888): nuclear respiratory factor 1 [K11831]
  110577984: LOW QUALITY PROTEIN: voltage-dependent anion-selective channel protein 2-like [K15040]
  VDAC2 (110589660): voltage-dependent anion-selective channel protein 2 [K15040]
  VDAC3 (110573114): voltage-dependent anion-selective channel protein 3 isoform X2 [K15041]
  ACTR1A (110589087): alpha-centractin [K16575]
  ACTR1B (110590370): beta-centractin [K16575]
  ACTR10 (110590504): actin-related protein 10 isoform X1 [K16576]
  RB1CC1 (110579025): RB1-inducible coiled-coil protein 1 isoform X1 [K17589]
  ATG14 (110590665): beclin 1-associated autophagy-related key regulator [K17889]
  ATG2B (110571667): autophagy-related protein 2 homolog B [K17906]
  ATG2A (110576352): autophagy-related protein 2 homolog A isoform X1 [K17906]
  WIPI1 (110570479): WD repeat domain phosphoinositide-interacting protein 1 [K17908]
  WIPI2 (110572003): WD repeat domain phosphoinositide-interacting protein 2 isoform X1 [K17908]
  AMBRA1 (110575761): activating molecule in BECN1-regulated autophagy protein 1 isoform X5 [K17985]
  ATG101 (110593591): autophagy-related protein 101 [K19730]
  NRBF2 (110589130): nuclear receptor-binding factor 2 [K21246]
  ULK1 (110587139): serine/threonine-protein kinase ULK1 [K21357; EC 2.7.11.1]

Name of this pathway: Huntington disease - Neomonachus schauinslandi (Hawaiian monk seal)
KEGG pathway nsu05016
Class: Human Diseases > Neurodegenerative disease
